Organism: Chenopodium quinoa
Source: MapMan bin assignment (PLAZA 5.0)

Glycosylase (2):
AUR62011503 LOC110703220

Apurinic/apyrimidinic (AP) endonuclease activities (6):
LOC110687881, LOC110726828, AUR62026122, LOC110724742, AUR62024530, LOC110694701

Bifunctional glycosylase-lyase and endonuclease (2):
AUR62002292, LOC110689263

Oxoguanine glycosylase (2):
LOC110717545, LOC110689285

Glycosylase (2):
LOC110689216, LOC110734474

Ligase (2):
LOC110730889 AUR62014959

Phosphatase (3):
AUR62042780 AUR62042782 LOC110737792

Protein (2):
- LOC110698738 (DNA-repair protein XRCC1-like)
- LOC110703324 (DNA-repair protein XRCC1-like)

Flap structure-specific endonuclease (2):
- AUR62017868
- LOC110681967 (flap endonuclease 1)

Uracil glycosylase (2):
AUR62012865 LOC110702023

MapMan bin: DNA damage response > base excision repair (BER)
Identifier: 14.5
Parent bin: DNA damage response
Child terms with annotated genes: DNA damage response > base excision repair (BER) > formamidopyrimidine-DNA glycosylase (FPG1) (2); DNA damage response > base excision repair (BER) > apurinic/apyrimidinic (AP) endonuclease activities (6); DNA damage response > base excision repair (BER) > bifunctional glycosylase-lyase and endonuclease (NTH) (2); DNA damage response > base excision repair (BER) > oxoguanine DNA glycosylase (OGG1) (2); DNA damage response > base excision repair (BER) > methyladenine-DNA glycosylase (MAG) (2); DNA damage response > base excision repair (BER) > DNA ligase (LIG1) (2); DNA damage response > base excision repair (BER) > DNA phosphatase (ZDP) (3); DNA damage response > base excision repair (BER) > DNA repair protein (XRCC1) (2); DNA damage response > base excision repair (BER) > flap structure-specific endonuclease (FEN1) (2); DNA damage response > base excision repair (BER) > uracil repair DNA glycosylase (UNG) (2)
